Pathway: RNA polymerase - Streptomyces liliifuscus
KEGG pathway slf03020
Organism: Streptomyces liliifuscus (Prokaryotes > Bacteria > Actinomycetota > Streptomyces)
The steps and any description are KEGG's general ones. This genome's genes are matched to them by orthology.
Class: Genetic Information Processing > Transcription

Genes
rpoB (JEQ17_27810): DNA-directed RNA polymerase subunit beta [K03043; EC 2.7.7.6]
JEQ17_27815: DNA-directed RNA polymerase subunit beta' [K03046; EC 2.7.7.6]
JEQ17_41710: DNA-directed RNA polymerase subunit alpha [K03040; EC 2.7.7.6]
JEQ17_28020: DNA-directed RNA polymerase subunit alpha [K03040; EC 2.7.7.6]
JEQ17_38375: DNA-directed RNA polymerase subunit omega [K03060; EC 2.7.7.6]
